Upstream protein: Fgf23
Organism: Mus musculus (translated from human by orthology)
Modification: phosphorylation
Evidence: text mining, prediction, high-throughput screens or automatic expansion of pathway diagrams; not curated as such by hand; the effect may be indirect
Protein name: Fibroblast growth factor 23

Proteins and sites reported downstream:
- Fgfr1: Tyr463 [Reactome]; Tyr583 [Reactome]; Tyr585 [Reactome]; Tyr653 [Reactome]; Tyr654 [Reactome]; Tyr730 [Reactome]; Tyr766 [Reactome]; Tyr776 [Reactome]
- Nos3: Ser1176 [REACH; PMID 28463984]